Organism: Rattus norvegicus (translated from human by orthology)
Modification: dephosphorylation

Substrates and sites (the sources may list a subunit or partner of the modifying enzyme):
1. Akt1: Thr308 [SIGNOR; PMID 18042541]
2. Ppme1: Ser15 [SIGNOR; PMID 24841198]

Enzyme: Ppp2r1a